Sec pathway in Borreliella burgdorferi B31

Genome GCF_000008685.2 (Spirochaetota); 6 of 9 orthologous groups present.

- SecA, Preprotein translocase subunit SecA (COG0653): BB_RS00750 (WP_002665461.1, 899 aa)
- SecE, Preprotein translocase subunit SecE (COG0690): BB_RS01945 (WP_002556990.1, 56 aa)
- SecY, Preprotein translocase subunit SecY (COG0201): BB_RS02515 (WP_002665241.1, 434 aa)
- Srp, Signal recognition particle GTPase Srp/Ffh (COG0541): BB_RS03515 (WP_010889802.1, 444 aa)
- FtsY, Signal recognition particle GTPase FtsY (COG0552): BB_RS00375 (WP_010889678.1, 281 aa)
- YidC, Membrane protein insertase Oxa1/YidC/SpoIIIJ (COG0706): BB_RS02210 (WP_020948745.1, 544 aa)
Not found in this genome: SecB (COG1952), SecG (COG1314), Oxa1 (COG1422)
